Organism: Lolium perenne
Source: MapMan bin assignment (PLAZA 5.0)

Genes assigned to this bin (1):
- V3.Lp_chr2_0G3048

MapMan bin: RNA processing > messenger ribonucleoparticle (mRNP) export > mRNP remodeling > regulatory factor (LNO1)
Identifier: 16.10.3.3
Parent bin: RNA processing > messenger ribonucleoparticle (mRNP) export > mRNP remodeling
